Organism: Candidatus Nanosynbacter lyticus TM7x, genome GCF_000803625.1 (Other_Bacteria); 2 of 11 orthologous groups of one pathway present.

- NrdB, Ribonucleotide reductase beta subunit (COG0208; EC 1.17.4.1): TM7x_RS00225 (WP_039327939.1, 325 aa)
- NrdA, Ribonucleotide reductase alpha subunit (COG0209; EC 1.17.4.1): TM7x_RS00220 (WP_173401749.1, 800 aa)
Not found in this genome: Cdd (COG0295), SsnA (COG0402), Upp (COG0035), PyrR (COG2065), Udk (COG0572), DeoA (COG0213), Tdk (COG1435), Udp (COG2820), URH1 (COG1957)

Pathway or system: Pyrimidine salvage.
